Nutrient uptake > metal homeostasis > iron > regulation > IRT1-ubiquitin ligase (IDF1)
Spirodela polyrhiza, MapMan bin assignment (PLAZA 5.0)

Identifier: 25.4.2.1.3
Parent bin: Nutrient uptake > metal homeostasis > iron > regulation

Genes assigned to this bin (1):
- Spipo5G0008800
